Pathway: Histidine metabolism - Elusimicrobium posterum
KEGG pathway epm00340
Organism: Elusimicrobium posterum (Prokaryotes > Bacteria > Elusimicrobiota > Elusimicrobium)
The steps and any description are KEGG's general ones. This genome's genes are matched to them by orthology.
Only part of this genome's gene assignments is listed here.
Class: Metabolism > Amino acid metabolism

[Reactions]
  N-Formimino-L-glutamate <=> L-Glutamate. 5-Formiminotetrahydrofolate + L-Glutamate <=> Tetrahydrofolate + N-Formimino-L-glutamate (R02287, EC 2.1.2.5). Catalysed by glutamate formiminotransferase / 5-formyltetrahydrofolate cyclo-ligase: Dip510_001259.
